Organism: Avicennia marina
Source: MapMan bin assignment (PLAZA 5.0)

Mediator (2):
MSTRG.677, MSTRG.25504

Mediator (3):
MSTRG.19534, MSTRG.25506, MSTRG.6038

Holliday junction resolvase (1):
MSTRG.17638

MapMan bin: Cell cycle organisation > organellar DNA replication > DNA recombination
Identifier: 13.5.7
Parent bin: Cell cycle organisation > organellar DNA replication
Child terms with annotated genes: Cell cycle organisation > organellar DNA replication > DNA recombination > recombination mediator (Whirly) (2); Cell cycle organisation > organellar DNA replication > DNA recombination > recombination mediator (RAD52) (3); Cell cycle organisation > organellar DNA replication > DNA recombination > Holliday junction resolvase (MOC1) (1)
